# ONIVA03G20710 targets (part 4 of 4)

Organism: Oryza nivara
Source: PlantRegMap
Method: promoter scan with the factor's binding motif, no further support

Genes with the motif in their promoter, continued:
ONIVA11G06600, ONIVA01G04340, ONIVA08G15710, ONIVA08G18610, ONIVA03G11760, ONIVA04G28520, ONIVA11G07610, ONIVA06G07240, ONIVA01G20970, ONIVA01G09150, ONIVA05G09420, ONIVA03G15120, ONIVA03G31680, ONIVA09G00500, ONIVA09G20340, ONIVA02G08810, ONIVA01G26520, ONIVA06G11110, ONIVA10G16130, ONIVA10G14820, ONIVA08G20050, ONIVA06G21030, ONIVA11G06200, ONIVA07G25380, ONIVA02G02490,
ONIVA05G22670, ONIVA06G28960, ONIVA07G03510, ONIVA06G29500, ONIVA07G25060, ONIVA01G22040, ONIVA10G03850, ONIVA02G37360, ONIVA07G12230, ONIVA08G24830, ONIVA03G10730, ONIVA08G21290, ONIVA04G26100, ONIVA04G11070, ONIVA02G20470, ONIVA07G00040, ONIVA12G04780, ONIVA11G04650, ONIVA02G15130, ONIVA09G14400, ONIVA02G39700, ONIVA04G05730, ONIVA05G01730, ONIVA03G01340, ONIVA03G12420,
ONIVA03G26080, ONIVA11G09890, ONIVA05G04780, ONIVA02G07250, ONIVA10G15430, ONIVA03G21200, ONIVA12G09070, ONIVA04G05780, ONIVA08G03590, ONIVA01G48430, ONIVA01G46980, ONIVA02G25900, ONIVA09G13810, ONIVA07G24540, ONIVA04G29270, ONIVA04G01690, ONIVA02G05280, ONIVA10G02550, ONIVA04G05370, ONIVA10G14750, ONIVA02G11690, ONIVA07G02200, ONIVA03G26380, ONIVA03G17800, ONIVA03G09760,
ONIVA05G27920, ONIVA01G08240, ONIVA01G15470, ONIVA07G06120, ONIVA12G12160, ONIVA04G00510, ONIVA09G16990, ONIVA06G14550, ONIVA06G03180, ONIVA01G21650, ONIVA09G18400, ONIVA11G00210, ONIVA12G17580, ONIVA11G10550, ONIVA07G01360, ONIVA07G05720, ONIVA08G26780, ONIVA02G01070, ONIVA08G09540, ONIVA07G03320, ONIVA01G46200, ONIVA04G15230, ONIVA05G28000, ONIVA01G11980, ONIVA08G01750,
ONIVA03G32600, ONIVA06G26830, ONIVA06G22340, ONIVA01G50870, ONIVA06G06310, ONIVA01G47490, ONIVA11G20650, ONIVA03G22750, ONIVA06G29720, ONIVA02G06850, ONIVA02G27730, ONIVA03G10620, ONIVA07G21050, ONIVA01G37360, ONIVA04G09850, ONIVA02G35080, ONIVA11G14650, ONIVA10G06370, ONIVA01G09860, ONIVA07G02470, ONIVA09G11270, ONIVA02G12020, ONIVA06G03130, ONIVA06G09220, ONIVA04G20620,
ONIVA01G22210, ONIVA10G20580, ONIVA11G11980, ONIVA01G01420, ONIVA09G13570, ONIVA02G35490, ONIVA05G09320, ONIVA02G09800, ONIVA06G11960, ONIVA02G23770, ONIVA05G19540, ONIVA09G00360, ONIVA01G04600, ONIVA01G02530, ONIVA09G03310, ONIVA03G15140, ONIVA04G03910, ONIVA03G35530, ONIVA08G24740, ONIVA08G14780, ONIVA05G05560, ONIVA03G15700, ONIVA03G14190, ONIVA05G13720, ONIVA02G08590,
ONIVA03G07810, ONIVA02G18440, ONIVA01G15920, ONIVA02G09060, ONIVA08G01520, ONIVA11G22200, ONIVA08G25490, ONIVA05G14040, ONIVA12G09250, ONIVA03G41150, ONIVA02G32220, ONIVA07G02130, ONIVA02G01150, ONIVA02G24130, ONIVA02G36380, ONIVA06G01250, ONIVA08G25010, ONIVA09G02710, ONIVA01G13010, ONIVA09G15830, ONIVA07G20830, ONIVA02G20900, ONIVA03G13770, ONIVA02G41270, ONIVA05G16210,
ONIVA05G26230, ONIVA09G17830, ONIVA05G05690, ONIVA08G06630, ONIVA03G43360, ONIVA03G06060, ONIVA10G06470, ONIVA05G12260, ONIVA10G11010, ONIVA12G07290, ONIVA04G09130, ONIVA01G01540, ONIVA06G17540, ONIVA01G24990, ONIVA12G04050, ONIVA08G10040, ONIVA04G02100, ONIVA10G21390, ONIVA04G18510, ONIVA12G05010, ONIVA03G15210, ONIVA08G11090, ONIVA07G07750, ONIVA06G27630, ONIVA07G17990,
ONIVA02G21140, ONIVA04G24430, ONIVA05G03890, ONIVA03G27610, ONIVA11G09800, ONIVA06G10830, ONIVA04G18760, ONIVA06G22850, ONIVA08G19480, ONIVA04G04500, ONIVA05G15230, ONIVA06G00250, ONIVA02G35780, ONIVA06G21020, ONIVA10G07770, ONIVA02G31460, ONIVA01G12750, ONIVA11G09220, ONIVA01G51290, ONIVA03G35240, ONIVA02G16420, ONIVA02G21660, ONIVA10G12580, ONIVA04G21780, ONIVA09G05190,
ONIVA08G03840, ONIVA02G14040, ONIVA01G06490, ONIVA02G00700, ONIVA03G23820, ONIVA02G08270, ONIVA03G28210, ONIVA03G05680, ONIVA09G17990, ONIVA02G06260, EPlONIG00000001073, ONIVA08G26300, ONIVA04G22260, ONIVA11G18670, ONIVA05G29040, ONIVA04G24370, ONIVA02G40800, ONIVA01G06030, ONIVA06G19280, ONIVA12G18090, EPlONIG00000000968, ONIVA02G13970, ONIVA07G25990, ONIVA12G07070, ONIVA08G24970,
ONIVA07G16520, ONIVA04G06690, ONIVA08G26700, EPlONIG00000000632, ONIVA08G24600, ONIVA03G34940, ONIVA07G12140, ONIVA02G16960, ONIVA09G13940, ONIVA10G18070, ONIVA06G20910, ONIVA04G23960, ONIVA08G21130, ONIVA11G04170, ONIVA07G07380, ONIVA11G16790, ONIVA08G16210, ONIVA07G16730, ONIVA12G16790, ONIVA11G03820, ONIVA06G21040, ONIVA03G30200, ONIVA09G06480, ONIVA03G18110, ONIVA11G07910,
ONIVA04G17630, ONIVA10G03030, ONIVA05G29330, ONIVA08G07530, ONIVA12G16670, ONIVA03G15790, ONIVA06G13300, ONIVA03G16890, ONIVA03G03730, ONIVA05G09780, ONIVA08G21700, ONIVA06G28410, ONIVA03G22010, ONIVA08G04820, ONIVA02G33510, ONIVA07G09380, ONIVA04G21620, ONIVA03G35700, ONIVA07G24550, ONIVA01G28570, ONIVA03G31290, ONIVA03G17870, ONIVA05G12940, ONIVA12G18270, ONIVA01G29690,
ONIVA04G21430, ONIVA06G06440, ONIVA09G09570, ONIVA01G29980, ONIVA07G17170, ONIVA05G28080, ONIVA02G22640, ONIVA02G37990, ONIVA03G04340, ONIVA11G06440, ONIVA03G44010, ONIVA05G04740, ONIVA01G24720, ONIVA02G32650, ONIVA11G08560, ONIVA10G06840, ONIVA03G37570, ONIVA08G21120, ONIVA04G20820, ONIVA07G21370, ONIVA04G21550, ONIVA09G16780, ONIVA11G00320, ONIVA07G13040, ONIVA11G17460,
ONIVA10G13510, ONIVA02G17700, ONIVA12G09820, ONIVA04G15930, ONIVA01G46510, ONIVA07G03230, ONIVA10G04080, ONIVA10G06520, ONIVA04G11220, ONIVA01G05290, ONIVA02G02850, ONIVA07G17870, ONIVA09G12610, ONIVA08G01420, ONIVA07G23830, ONIVA05G17820, ONIVA05G09310, ONIVA01G08110, ONIVA04G12580, ONIVA01G22810, ONIVA08G14970, ONIVA10G02670, ONIVA01G02170, ONIVA05G25250, ONIVA09G04170,
ONIVA05G10860, ONIVA07G24690, ONIVA01G05570, ONIVA10G17620, ONIVA07G23320, ONIVA03G23330, ONIVA01G44180, ONIVA03G18090, ONIVA08G07430, ONIVA11G21060, ONIVA05G15310, ONIVA11G17190, ONIVA06G05430, ONIVA11G08770, ONIVA06G24840, ONIVA03G11900, ONIVA04G26800, ONIVA01G37770, ONIVA05G28500, ONIVA01G19220, ONIVA01G35340, ONIVA06G26150, ONIVA06G11080, ONIVA03G09960, ONIVA03G07730,
ONIVA07G04770, ONIVA07G04800, ONIVA07G11870, ONIVA07G03120, ONIVA06G04320, ONIVA02G07440, ONIVA06G20940, ONIVA03G30470, ONIVA01G31510, ONIVA08G25230, ONIVA12G07100, ONIVA03G41390, ONIVA02G16220, ONIVA07G18190, ONIVA06G09170, ONIVA01G50910, ONIVA07G19960, ONIVA03G00500, ONIVA10G07700, ONIVA05G00780, ONIVA03G18880, ONIVA11G00690, ONIVA02G19540, ONIVA01G48360, ONIVA05G22470,
ONIVA06G09610, ONIVA04G04230, ONIVA01G15600, ONIVA02G23970, ONIVA08G23390, EPlONIG00000001442, ONIVA06G24650, ONIVA03G30160, ONIVA11G04800, ONIVA01G12180, ONIVA10G13570, ONIVA04G11300, ONIVA06G27230, ONIVA09G17410, ONIVA02G01550, ONIVA07G07650, EPlONIG00000001520, ONIVA03G13560, ONIVA01G18090, ONIVA11G10610, ONIVA08G01650, ONIVA06G18470, ONIVA07G06400, ONIVA12G10540, ONIVA11G15740,
ONIVA03G14600, ONIVA10G17910, ONIVA03G43260, ONIVA02G30490, ONIVA02G03260, ONIVA06G21790, ONIVA03G42040, ONIVA09G06470, ONIVA02G17200, ONIVA03G43460, ONIVA01G04380, ONIVA07G03730, ONIVA02G06750, ONIVA06G28110, ONIVA01G51530, ONIVA06G02820, ONIVA10G07520, ONIVA09G08060, ONIVA01G03020, ONIVA01G05100, ONIVA06G02800, ONIVA02G15550, ONIVA11G17590, ONIVA04G25440, ONIVA02G36470,
ONIVA06G17910, ONIVA06G26630, ONIVA08G08180, ONIVA04G14960, ONIVA04G03080, ONIVA07G02420, ONIVA02G40750, ONIVA03G18450, ONIVA02G40970, ONIVA07G19140, ONIVA01G23240, ONIVA03G08320, ONIVA02G08220, ONIVA07G00720, ONIVA11G19270, ONIVA03G10630, ONIVA08G04260, ONIVA02G13320, ONIVA04G23050, ONIVA07G27010, ONIVA03G18730, ONIVA02G06400, ONIVA04G25560, ONIVA03G18120, ONIVA06G26990,
ONIVA01G50100, ONIVA02G36580, ONIVA05G05910, ONIVA12G07500, ONIVA11G13610, ONIVA04G16550, ONIVA03G41810, ONIVA09G13580, ONIVA02G01470, ONIVA07G10130, ONIVA01G14480, ONIVA08G24580, ONIVA08G16900, ONIVA05G01940, ONIVA12G04360, ONIVA01G20240, ONIVA10G11210, ONIVA01G09670, ONIVA11G14730, ONIVA01G01480, ONIVA08G02930, ONIVA08G18460, ONIVA01G46680, ONIVA06G00900, ONIVA04G26430,
ONIVA06G27170, ONIVA03G26730, ONIVA03G41860, ONIVA12G17100, ONIVA05G22720, ONIVA11G23390, ONIVA10G19890, ONIVA04G01240, ONIVA01G21790, ONIVA05G27750, ONIVA01G49470, ONIVA10G20840, ONIVA01G24820, ONIVA11G02070, ONIVA03G43210, ONIVA11G17550, ONIVA02G34610, ONIVA07G27050, ONIVA04G02010, ONIVA01G02730, ONIVA08G23100, ONIVA04G13820, ONIVA11G20310, ONIVA07G03430, ONIVA12G09940,
ONIVA09G10610, ONIVA03G34380, ONIVA01G06230, ONIVA06G11840, ONIVA04G05380, ONIVA08G08340, ONIVA06G16930, ONIVA08G11970, ONIVA11G03800, ONIVA04G28640, ONIVA09G17530, ONIVA03G34920, ONIVA06G27490, ONIVA08G18970, ONIVA08G24040, ONIVA03G30070, ONIVA01G10840, ONIVA05G01750, ONIVA12G05950, ONIVA12G14860, ONIVA10G08780, ONIVA08G00540, ONIVA05G23660, ONIVA05G24650, ONIVA08G06620,
ONIVA04G23020, ONIVA02G12540, ONIVA10G15990, ONIVA03G43070, ONIVA01G15350, ONIVA04G09100, ONIVA02G21850, ONIVA02G24830, ONIVA07G14480, ONIVA02G39940, ONIVA03G03350, ONIVA08G20530, ONIVA09G14470, ONIVA09G16570, ONIVA09G17210, ONIVA11G03810, ONIVA04G10790, EPlONIG00000000967, EPlONIG00000001315, ONIVA07G10750, ONIVA06G15440, ONIVA04G13030, ONIVA03G41570, ONIVA06G20730, ONIVA02G08050,
ONIVA08G19590, ONIVA05G00720, ONIVA02G29500, ONIVA07G09100, ONIVA09G17600, ONIVA08G04960, ONIVA10G03070, ONIVA08G08690, ONIVA01G36110, ONIVA06G03290, ONIVA03G27220, ONIVA03G36390, ONIVA12G10200, ONIVA08G17300, ONIVA01G47100, ONIVA12G15020, ONIVA01G43790, ONIVA01G30030, ONIVA03G42230, ONIVA12G06400, ONIVA10G04200, ONIVA04G27050, ONIVA05G06010, ONIVA12G12360, ONIVA03G12150,
ONIVA07G20240, ONIVA04G10320, ONIVA04G12100, ONIVA11G14630, ONIVA01G41670, ONIVA05G20610, ONIVA03G42510, ONIVA08G10940, ONIVA11G20800, ONIVA01G18990, ONIVA12G01490, ONIVA10G03960, ONIVA11G16190, ONIVA09G09330, ONIVA11G16370, ONIVA06G31540, ONIVA09G07030, ONIVA08G16410, ONIVA12G11730, ONIVA12G09410, ONIVA07G15280, ONIVA02G19420, ONIVA10G13010, ONIVA02G06130, ONIVA07G24080,
ONIVA08G16840, ONIVA03G15280, ONIVA05G28870, ONIVA03G05330, ONIVA09G04540, ONIVA02G40670, ONIVA07G20870, EPlONIG00000000912, ONIVA08G19920, ONIVA07G11610, ONIVA09G08350, ONIVA03G16320, ONIVA09G17910, ONIVA04G25780, ONIVA08G05890, ONIVA10G19100, ONIVA01G08140, ONIVA12G14800, ONIVA09G17090, ONIVA07G08890, ONIVA01G06270, ONIVA07G20700, ONIVA01G41540, ONIVA05G23240, ONIVA01G06500,
ONIVA12G14020, ONIVA05G16760, ONIVA05G26510, ONIVA07G03800, ONIVA06G23770, ONIVA03G21050, ONIVA09G07820, ONIVA06G02130, ONIVA11G08160, ONIVA09G01260, ONIVA03G20830, ONIVA02G33640, ONIVA09G15450, ONIVA11G04520, ONIVA09G18780, ONIVA12G18990, ONIVA01G15290, ONIVA02G06660, ONIVA10G06070, ONIVA10G12680, ONIVA02G31180, ONIVA03G21420, ONIVA09G07070, ONIVA05G06480, ONIVA04G13600,
ONIVA07G08950, ONIVA02G33080, ONIVA11G05790, ONIVA03G04050, ONIVA09G17490, ONIVA03G11390, ONIVA03G38850, ONIVA02G16630, ONIVA06G07250, ONIVA12G16840, ONIVA04G11120, ONIVA06G29360, ONIVA01G49740, ONIVA01G34510, ONIVA02G07850, ONIVA09G04810, ONIVA04G04760, ONIVA10G02600, ONIVA05G09240, ONIVA03G17060, ONIVA06G15470, ONIVA04G02450, ONIVA01G27130, ONIVA05G28480, ONIVA03G03900,
ONIVA08G16200, ONIVA01G27100, ONIVA07G05410, ONIVA08G11100, ONIVA09G19520, ONIVA08G05360, ONIVA08G21600, ONIVA09G05350, ONIVA11G13880, ONIVA07G02380, ONIVA12G09670, ONIVA06G23180, ONIVA10G17030, ONIVA02G05880, ONIVA11G07850, ONIVA01G42860, ONIVA05G06170, ONIVA02G07990, ONIVA11G05290, ONIVA07G05650, ONIVA02G14160, ONIVA02G01080, ONIVA05G27570, ONIVA01G10380, ONIVA02G12790,
ONIVA08G25690, ONIVA08G26340, ONIVA05G00840, ONIVA01G07760, ONIVA12G05040, ONIVA03G21990, ONIVA06G17100, ONIVA11G21400, ONIVA04G19590, ONIVA12G13260, ONIVA05G16010, ONIVA10G21530, ONIVA05G20060, ONIVA07G23840, ONIVA11G21460, ONIVA02G11730, ONIVA04G16270, ONIVA02G19850, ONIVA09G08330, ONIVA07G25470, ONIVA06G24740, ONIVA10G14020, ONIVA04G03570, ONIVA11G20820, ONIVA09G02320,
ONIVA02G22430, ONIVA06G05950, ONIVA11G05650, ONIVA03G20970, ONIVA03G19530, ONIVA03G30370, ONIVA01G26850, ONIVA04G14190, ONIVA05G18710, ONIVA05G01210, ONIVA11G04680, ONIVA01G50940, ONIVA08G10690, ONIVA09G14670, ONIVA11G13780, ONIVA10G21070, ONIVA01G03840, ONIVA01G12940, ONIVA08G24630, ONIVA03G22050, ONIVA05G26780, ONIVA09G15280, ONIVA07G24350, ONIVA01G29900, ONIVA12G18260,
ONIVA04G26120, ONIVA02G09040, EPlONIG00000001583, ONIVA04G16500, ONIVA12G13900, ONIVA10G06010, ONIVA05G19650, ONIVA04G12610, ONIVA01G30750, ONIVA03G06210, ONIVA03G28730, ONIVA08G17720, ONIVA02G17440, ONIVA07G26650, ONIVA07G07970, ONIVA01G36670, ONIVA11G00150, ONIVA09G06810, ONIVA11G13000, ONIVA12G12450, ONIVA07G08060, ONIVA01G26360, ONIVA03G43510, ONIVA01G46500, ONIVA03G14270,
ONIVA10G01920, ONIVA02G00880, ONIVA11G08230, ONIVA01G01100, ONIVA11G18780, ONIVA05G04030, ONIVA01G46820, ONIVA06G02590, ONIVA10G17320, ONIVA08G17000, ONIVA07G24000, ONIVA04G19010, ONIVA10G05060, ONIVA08G15510, ONIVA06G22080, ONIVA01G51220, ONIVA10G06570, ONIVA05G08270, ONIVA01G04950, ONIVA07G19030, ONIVA11G05900, ONIVA03G08750, ONIVA02G40630, ONIVA09G10930, ONIVA02G02400,
ONIVA08G19110, ONIVA01G31500, ONIVA05G14350, ONIVA10G09860, ONIVA09G20560, ONIVA06G05760, ONIVA11G16840, ONIVA01G13580, ONIVA05G00260, ONIVA02G12480, ONIVA01G50900, ONIVA09G05930, ONIVA01G50280, ONIVA01G17350, ONIVA12G01450, ONIVA06G03680, ONIVA09G03530, ONIVA12G04550, ONIVA04G16750, ONIVA06G18600, ONIVA07G14530, ONIVA02G08060, ONIVA07G03340, ONIVA01G47240, ONIVA07G11020,
ONIVA05G28890, ONIVA09G09070, ONIVA01G00810, ONIVA01G34300, ONIVA05G08110, ONIVA11G14560, ONIVA04G10860, ONIVA07G10190, ONIVA10G19440, ONIVA01G40600, ONIVA11G17730, ONIVA12G07810, ONIVA03G07020, ONIVA06G27100, ONIVA08G13560, ONIVA03G25780, ONIVA06G07270, ONIVA01G28360, ONIVA02G34340, ONIVA10G11980, ONIVA06G31120, ONIVA02G41010, ONIVA01G08590, ONIVA02G31520, ONIVA08G10810,
ONIVA02G00710, ONIVA06G22690, ONIVA01G49780, ONIVA01G48900, ONIVA10G09700, ONIVA04G04640, ONIVA01G21570, ONIVA01G22280, ONIVA01G45950, ONIVA01G07440, ONIVA01G48000, ONIVA01G23260, ONIVA12G17090, ONIVA01G28950, ONIVA03G38340, ONIVA10G02250, ONIVA03G23950, ONIVA12G16700, ONIVA08G11600, ONIVA02G12830, ONIVA11G12020, ONIVA02G00580, ONIVA02G21760, ONIVA05G25100, ONIVA02G13360,
ONIVA02G18350, ONIVA08G00550, ONIVA07G03000, ONIVA02G35770, ONIVA04G12510, ONIVA06G29580, ONIVA01G06930, ONIVA05G03240, ONIVA09G14380, ONIVA12G11680, ONIVA12G15970, ONIVA01G25610, ONIVA09G20370, ONIVA02G09540, ONIVA02G15120, ONIVA03G19880, ONIVA01G39460, ONIVA10G21780, ONIVA02G14080, ONIVA06G24720, ONIVA07G11180, ONIVA07G01680, ONIVA11G00090, ONIVA09G17850, ONIVA07G06790,
ONIVA05G07090, ONIVA02G17260, ONIVA09G14110, ONIVA04G20760, ONIVA10G21930, ONIVA03G32190, ONIVA03G00330, ONIVA09G15580, ONIVA09G06670, ONIVA01G42050, ONIVA03G04120, ONIVA05G22560, ONIVA01G44220, ONIVA06G14560, ONIVA09G15950, ONIVA01G06560, ONIVA05G06370, ONIVA07G18830, ONIVA06G20840, ONIVA03G36050, ONIVA04G16260, ONIVA05G23210, ONIVA08G23520, ONIVA07G08140, ONIVA08G02730,
ONIVA11G07990, ONIVA02G13700, ONIVA07G26440, ONIVA05G26560, ONIVA03G39580, ONIVA03G11230, ONIVA12G12980, ONIVA01G45130, ONIVA01G26500, ONIVA03G05240, ONIVA07G02950, ONIVA03G10260, ONIVA09G09560, ONIVA04G25700, ONIVA01G51390, ONIVA01G50300, ONIVA05G23900, ONIVA06G02850, ONIVA12G18040, ONIVA08G22820, ONIVA02G03870, ONIVA02G37470, ONIVA03G01810, ONIVA01G47640, ONIVA12G02610,
ONIVA01G32300, ONIVA05G04170, ONIVA04G27320, ONIVA07G20450, ONIVA06G03640, ONIVA04G10080, ONIVA10G16700, EPlONIG00000000478, ONIVA03G14060, ONIVA03G10350, ONIVA12G10960, ONIVA06G28850, ONIVA05G10550, ONIVA12G07190, ONIVA11G18770, ONIVA05G05190, ONIVA02G21310, ONIVA12G03390, ONIVA11G23090, ONIVA08G13540, ONIVA05G15000, ONIVA01G31060, ONIVA08G17480, ONIVA04G24550, ONIVA06G02070,
ONIVA07G24860, ONIVA01G39750, ONIVA05G08190, ONIVA05G16000, ONIVA08G01320, ONIVA07G12120, ONIVA12G13410, ONIVA01G27840, ONIVA09G12130, ONIVA02G01200, ONIVA08G09950, ONIVA05G25240, ONIVA07G04060, ONIVA09G01760, ONIVA10G08750, ONIVA04G01610, ONIVA03G10960, ONIVA10G06430, ONIVA10G08660, ONIVA02G04540, ONIVA11G12960, ONIVA05G15410, ONIVA10G17650, ONIVA02G15460, ONIVA05G08120,
ONIVA03G37070, ONIVA04G21520, ONIVA02G30990, ONIVA10G19650, ONIVA04G18750, ONIVA11G06740, ONIVA10G19500, ONIVA09G08190, ONIVA01G46630, ONIVA11G11620, ONIVA12G15210, ONIVA04G15270, ONIVA06G10150, ONIVA05G24030, ONIVA03G22930, ONIVA07G01290, ONIVA06G25450, ONIVA10G05120, ONIVA07G21760, ONIVA08G05400, ONIVA10G13800, ONIVA02G39040, ONIVA02G20990, ONIVA01G21770, ONIVA02G08710,
ONIVA01G20700, ONIVA04G01420, ONIVA06G13990, ONIVA11G08360, ONIVA11G19130, ONIVA03G11490, ONIVA01G01910, ONIVA11G10580, ONIVA03G17630, ONIVA06G00030, ONIVA08G13220, ONIVA04G08510, ONIVA03G36640, ONIVA10G02380, ONIVA10G04490, ONIVA01G17110, ONIVA08G21200, ONIVA06G04840, ONIVA04G14740, ONIVA05G16910, ONIVA06G09830, ONIVA05G03980, ONIVA09G13880, ONIVA06G09470, ONIVA01G34200,
ONIVA02G05250, ONIVA01G23920, ONIVA01G39650, ONIVA08G12110, ONIVA04G22960, ONIVA08G19150, ONIVA01G36210, ONIVA08G01030, ONIVA02G16880, ONIVA10G17630, ONIVA10G08400, ONIVA04G08070, ONIVA07G06660, ONIVA02G01500, ONIVA01G08530, ONIVA03G30230, ONIVA08G02450, ONIVA01G04180, ONIVA11G12600, EPlONIG00000001301, ONIVA12G01590, ONIVA06G21840, ONIVA02G38380, ONIVA07G10810, ONIVA01G30280,
ONIVA02G08290, ONIVA11G16990, ONIVA12G06090, ONIVA12G07690, ONIVA02G29790, ONIVA03G43300, ONIVA11G19290, ONIVA02G20710, ONIVA06G10540, ONIVA07G09220, ONIVA03G32960, ONIVA01G27210, ONIVA04G05880, ONIVA02G01520, ONIVA08G02900, ONIVA12G05580, ONIVA06G08240, ONIVA01G14860, ONIVA09G07970, ONIVA08G13550, ONIVA02G35090, ONIVA07G13240, ONIVA03G37010, ONIVA10G00660, ONIVA08G14030,
ONIVA03G19810, ONIVA02G08250, ONIVA12G16570, ONIVA11G18270, ONIVA08G25680, ONIVA11G17910, ONIVA08G24550, ONIVA05G13650, ONIVA01G50970, ONIVA10G07480, ONIVA07G02880, ONIVA09G17550, ONIVA11G00930, ONIVA07G02220, ONIVA06G09270, ONIVA02G00250, ONIVA07G20110, ONIVA03G16520, ONIVA01G24860, ONIVA03G19600, ONIVA07G15850, ONIVA01G39100, EPlONIG00000001005, ONIVA01G13490, ONIVA02G28560,
ONIVA03G01310, ONIVA01G08540, ONIVA06G20560, ONIVA11G00470, ONIVA02G14620, ONIVA11G11910, ONIVA12G17910, ONIVA11G06100, ONIVA03G25360, ONIVA03G31450, ONIVA05G07030, ONIVA08G06480, EPlONIG00000001653, ONIVA10G08590, ONIVA03G30310, ONIVA06G22750, ONIVA02G25320, ONIVA12G17330, ONIVA06G26840, ONIVA11G06370, ONIVA11G18400, ONIVA05G26000, ONIVA02G25700, ONIVA01G30510, ONIVA10G20330,
ONIVA01G19480, ONIVA12G15920, ONIVA12G04300, ONIVA12G12590, ONIVA03G19380, ONIVA01G37960, ONIVA04G29660, ONIVA02G00870, ONIVA07G12360, ONIVA01G25870, ONIVA05G08560, ONIVA02G02660, ONIVA05G08910, ONIVA09G09880, ONIVA11G17720, ONIVA08G08720, ONIVA05G26970, ONIVA05G21100, ONIVA04G05520, ONIVA01G20460, ONIVA01G25910, ONIVA03G25190, ONIVA08G06870, ONIVA09G15700, ONIVA10G18340,
ONIVA10G16320, ONIVA11G03980, ONIVA10G12200, ONIVA05G14980, ONIVA10G10860, ONIVA01G30870, ONIVA02G34630, ONIVA03G35920, ONIVA05G25990, ONIVA05G07240, ONIVA09G10470, ONIVA07G02260, ONIVA01G47070, ONIVA03G21280, ONIVA01G11250, ONIVA02G17860, ONIVA05G20580, ONIVA11G15310, ONIVA03G29900, ONIVA07G20660, ONIVA08G23450, ONIVA11G01500, ONIVA07G05540, ONIVA09G08110, ONIVA03G14850,
ONIVA07G10200, ONIVA02G11520, ONIVA05G26940, ONIVA03G27800, ONIVA11G02370, ONIVA07G19990, ONIVA09G17620, ONIVA07G01760, ONIVA01G19000, ONIVA08G08500, ONIVA06G19950, ONIVA07G02240, ONIVA04G00700, ONIVA09G00760, ONIVA02G01800, ONIVA04G07750, ONIVA05G13930, ONIVA08G18540, ONIVA01G30290, ONIVA04G15760, ONIVA04G28210, ONIVA06G19690, ONIVA09G18720, ONIVA08G10310, ONIVA12G10700,
ONIVA08G11780, ONIVA06G00010, ONIVA02G20140, ONIVA01G05990, ONIVA04G06140, ONIVA01G46490, ONIVA06G14040, ONIVA04G23370, ONIVA04G01500, ONIVA02G02310, ONIVA01G12100, ONIVA11G13110, ONIVA01G09110, ONIVA08G23620, ONIVA02G24330, ONIVA04G00570, ONIVA06G06420, ONIVA02G05120, ONIVA12G13520, ONIVA03G43730, ONIVA03G34570, ONIVA02G10950, ONIVA03G31610, ONIVA05G07430, ONIVA01G35580,
ONIVA11G04340, ONIVA08G10440, ONIVA01G17970, ONIVA02G02270, ONIVA08G01990, ONIVA03G15220, ONIVA12G00310, ONIVA09G14250, ONIVA04G23940, ONIVA07G16720, ONIVA01G10670, ONIVA06G25100, ONIVA02G00010, ONIVA06G28700, ONIVA03G34640, ONIVA06G22860, ONIVA07G26340, ONIVA06G11780, ONIVA01G27070, ONIVA03G36140, ONIVA02G39690, ONIVA07G10250, ONIVA03G03360, ONIVA02G38640, ONIVA07G05110,
ONIVA10G17540, ONIVA06G06300, ONIVA01G36610, ONIVA01G37740, ONIVA06G18440, ONIVA09G19200, ONIVA03G14710, ONIVA11G19720, ONIVA07G24950, ONIVA12G13400, ONIVA02G31190, ONIVA09G08720, ONIVA08G00930, ONIVA04G28070, ONIVA03G26760, ONIVA05G21340, ONIVA02G18620, ONIVA01G22690, ONIVA12G08430, ONIVA11G07460, ONIVA11G16910, ONIVA12G15070, ONIVA03G10510, ONIVA02G15510, ONIVA10G02130,
ONIVA03G43230, ONIVA05G26630, ONIVA06G09310, ONIVA01G10740, ONIVA11G01530, ONIVA08G04450, ONIVA05G13970, ONIVA09G05780, ONIVA12G12820, ONIVA05G13760, ONIVA07G04810, ONIVA08G09150, ONIVA09G14680, ONIVA10G03250, ONIVA11G18580, ONIVA09G11480, ONIVA04G00620, ONIVA02G19210, ONIVA03G20680, ONIVA04G00080, ONIVA11G10430, ONIVA05G24220, ONIVA05G13630, ONIVA04G05330, ONIVA03G28690,
ONIVA12G06300, ONIVA03G18520, ONIVA05G24500, ONIVA05G22590, ONIVA11G05260, ONIVA01G25430, ONIVA01G22000, ONIVA07G20330, ONIVA05G06410, ONIVA09G02820, ONIVA06G06000, ONIVA07G22450, ONIVA03G12930, ONIVA07G20260, ONIVA07G02670, ONIVA03G33890, ONIVA03G43380, ONIVA03G14110, ONIVA12G10720, ONIVA12G08370, ONIVA10G12530, ONIVA02G06910, ONIVA02G06520, ONIVA01G46050, ONIVA11G00290,
EPlONIG00000001015, ONIVA05G24080, ONIVA06G29270, ONIVA05G17140, ONIVA02G01010, ONIVA07G10400, ONIVA11G07000, ONIVA01G02510, ONIVA11G21710, ONIVA01G42360, ONIVA08G09270, ONIVA08G00230, ONIVA03G33120, ONIVA02G02840, ONIVA06G10260, ONIVA06G05930, ONIVA12G04340, ONIVA11G00500, ONIVA01G51630, ONIVA02G23880, ONIVA07G05750, ONIVA07G11090, ONIVA03G34180, ONIVA04G04050, ONIVA08G15120,
ONIVA12G07240, ONIVA08G18710, ONIVA12G00890, ONIVA12G08820, ONIVA08G23860, ONIVA02G39820, ONIVA02G37570, ONIVA01G43520, ONIVA11G18010, ONIVA07G25840, ONIVA10G18010, ONIVA09G19690, ONIVA08G02640, ONIVA07G15160, ONIVA05G20890, ONIVA02G11800, ONIVA01G11760, ONIVA12G09050, ONIVA03G08910, ONIVA07G25400, ONIVA10G02230, ONIVA01G47470, ONIVA12G02020, ONIVA07G01400, ONIVA10G18900,
ONIVA07G16470, ONIVA04G06940, ONIVA10G02240, ONIVA07G06510, ONIVA05G02190, ONIVA12G06780, ONIVA03G37400, ONIVA10G12210, ONIVA07G07810, ONIVA03G23160, ONIVA08G02360, ONIVA04G17650, ONIVA03G38380, ONIVA10G18990, ONIVA01G41970, ONIVA06G11230, ONIVA11G21200, ONIVA03G38150, ONIVA07G22060, ONIVA07G21850, ONIVA03G28510, ONIVA01G34160, ONIVA05G01630, ONIVA06G01340, ONIVA09G18340,
ONIVA08G00950, ONIVA01G41110, ONIVA03G05940, ONIVA08G22390, ONIVA08G12190, ONIVA07G25090, ONIVA03G08620, ONIVA02G28130, ONIVA10G03450, ONIVA02G06810, ONIVA09G11710, ONIVA08G09430, ONIVA08G16000, ONIVA05G29850, ONIVA03G33790, ONIVA10G01270, ONIVA07G09290, ONIVA06G05390, ONIVA02G06840, ONIVA10G00370, ONIVA03G05050, ONIVA11G19050, ONIVA10G04030, ONIVA10G13110, ONIVA02G09640,
ONIVA02G04850, ONIVA01G26410, ONIVA07G05240, ONIVA02G33190, ONIVA12G17940, ONIVA03G36150, ONIVA03G07900, ONIVA10G09740, ONIVA06G10130, ONIVA01G31490, ONIVA02G26020, ONIVA04G02520, ONIVA06G01170, ONIVA10G07710, ONIVA10G12010, ONIVA04G19110, ONIVA08G16450, ONIVA11G06000, ONIVA07G16850, ONIVA03G18150, ONIVA10G14600, ONIVA02G28440, ONIVA03G08100, ONIVA09G08450, EPlONIG00000001886,
ONIVA05G16630, ONIVA09G02870, ONIVA02G33610, ONIVA03G17990, ONIVA01G02400, ONIVA05G01590, ONIVA02G07530, ONIVA12G07710, ONIVA06G21230, ONIVA01G19440, ONIVA01G11400, ONIVA10G20010, ONIVA06G29910, ONIVA03G35550, ONIVA03G21700, ONIVA03G03920, ONIVA01G23750, ONIVA03G09730, ONIVA05G16580, ONIVA02G17940, ONIVA11G12370, ONIVA04G16180, ONIVA12G05610, ONIVA09G01510, ONIVA01G33850,
ONIVA09G17050, ONIVA08G05210, ONIVA07G05520, ONIVA02G00820, ONIVA01G17590, ONIVA07G06690, ONIVA07G13670, ONIVA06G30730, ONIVA05G08960, ONIVA05G02700, ONIVA03G25990, ONIVA03G01690, ONIVA03G31880, ONIVA01G37910, ONIVA10G15410, ONIVA09G02210, ONIVA09G07370, ONIVA08G23650, ONIVA08G10600, ONIVA02G38630, ONIVA06G08080, ONIVA02G00780, ONIVA03G34730, ONIVA10G14080, ONIVA02G29210,
ONIVA04G06850, ONIVA05G00430, ONIVA08G05580, ONIVA01G50550, ONIVA06G20210, ONIVA12G01540, ONIVA12G09590, ONIVA02G35640, ONIVA10G14190, ONIVA01G34370, ONIVA04G28950, ONIVA11G09410, ONIVA12G03040, ONIVA03G37850, ONIVA01G43570, ONIVA08G18570, ONIVA03G39080, ONIVA11G21610, ONIVA01G02310, ONIVA10G02510, ONIVA06G04210, ONIVA01G38480, ONIVA01G03860, ONIVA04G18630, ONIVA05G02900,
ONIVA02G02430, ONIVA02G08440, ONIVA07G25080, ONIVA03G31460, ONIVA08G09490, ONIVA01G10120, ONIVA07G19230, ONIVA09G07240, ONIVA03G14000, ONIVA05G21400, ONIVA09G01250, ONIVA10G20070, ONIVA02G21750, ONIVA03G11800, ONIVA04G10050, ONIVA11G01910, ONIVA06G18900, ONIVA06G09060, ONIVA12G01840, ONIVA01G23790, ONIVA03G02840, ONIVA01G44790, ONIVA03G06510, ONIVA03G35740, ONIVA02G40640,
ONIVA07G26570, ONIVA09G17380, EPlONIG00000001563, ONIVA11G21100, ONIVA01G47450, ONIVA03G18700, ONIVA04G07010, ONIVA10G01310, ONIVA08G26820, ONIVA12G14660, ONIVA01G36990, ONIVA06G10970, ONIVA01G00190, ONIVA09G16430, ONIVA03G40100, ONIVA04G11270, ONIVA11G21480, ONIVA05G03480, ONIVA03G38140, ONIVA04G11330, ONIVA03G40530, ONIVA01G02050, ONIVA07G19420, ONIVA10G07270, ONIVA04G27780,
EPlONIG00000000101, ONIVA03G40500, ONIVA06G10840, ONIVA08G25500, ONIVA02G04950, ONIVA07G12170, ONIVA04G21700, ONIVA05G28310, ONIVA03G38710, ONIVA05G01600, ONIVA04G08130, ONIVA03G29820, ONIVA01G36380, ONIVA09G15350, ONIVA01G09410, ONIVA05G16460, ONIVA05G03510, ONIVA03G37450, ONIVA03G31020, ONIVA07G07270, ONIVA03G19890, ONIVA11G05520, ONIVA07G09360, ONIVA04G27870, ONIVA03G28590,
ONIVA01G16200, ONIVA07G11600, ONIVA02G37270, ONIVA12G12250, ONIVA06G23870, ONIVA09G09490, ONIVA01G44650, ONIVA02G14900, ONIVA11G09050, ONIVA10G13400, ONIVA09G11120, ONIVA02G30870, EPlONIG00000000761, ONIVA12G09110, ONIVA05G08240, ONIVA10G03190, ONIVA08G25480, ONIVA11G09150, ONIVA10G14720, ONIVA11G08120, ONIVA09G20580, ONIVA01G29020, ONIVA10G11510, ONIVA01G18880, ONIVA02G28920,
ONIVA06G03760, ONIVA01G14530, ONIVA12G18340, ONIVA10G03570, ONIVA03G42360, ONIVA12G09510, ONIVA07G23080, ONIVA02G12000, ONIVA03G43060, ONIVA03G07590, ONIVA11G07060, ONIVA03G02450, ONIVA02G37070, ONIVA04G15750, ONIVA01G24420, ONIVA04G01450, ONIVA08G15290, ONIVA03G07160, ONIVA06G06030, ONIVA03G14980, ONIVA08G05940, ONIVA06G19380, ONIVA12G06250, ONIVA01G11660, ONIVA06G13580,
ONIVA11G15410, ONIVA11G06360, ONIVA01G06600, ONIVA01G21510, ONIVA05G16980, ONIVA10G11560, ONIVA03G43870, ONIVA08G06660, ONIVA01G03880, ONIVA07G15180, ONIVA05G07330, ONIVA03G05440, ONIVA10G15400, ONIVA02G18050, ONIVA07G17420, ONIVA12G07980, ONIVA03G14820, ONIVA09G12820, ONIVA07G10660, ONIVA05G13110, ONIVA04G03550, ONIVA10G07430, ONIVA02G06860, ONIVA10G12550
